Pathway: ABC transporters - Anneissia japonica (feather star)
KEGG pathway ajc02010
Organism: Anneissia japonica (feather star) (Eukaryotes > Animals > other Deuterostomes > Echinoderms)
Derived from the reference map by orthology, which does not show that the pathway is active here.
Class: Environmental Information Processing > Membrane transport

The ATP-binding cassette (ABC) transporters form one of the largest known protein families, and are widespread in bacteria, archaea, and eukaryotes. They couple ATP hydrolysis to active transport of a wide variety of substrates such as ions, sugars, lipids, sterols, peptides, proteins, and drugs. The structure of a prokaryotic ABC transporter usually consists of three components; typically two integral membrane proteins each having six transmembrane segments, two peripheral proteins that bind and hydrolyze ATP, and a periplasmic (or lipoprotein) substrate-binding protein. Many of the genes for the three components form operons as in fact observed in many bacterial and archaeal genomes. On the other hand, in a typical eukaryotic ABC transporter, the membrane spanning protein and the ATP-binding protein are fused, forming a multi-domain protein with the membrane-spanning domain (MSD) and the nucleotide-binding domain (NBD).

Genes:
* 117101163: ATP-binding cassette sub-family A member 2-like isoform X1 [K05642]
* 117101595: ATP-binding cassette sub-family A member 3-like [K05643]
* 117103593: ATP-binding cassette sub-family A member 3-like [K05643]
* 117105113: mitochondrial potassium channel ATP-binding subunit-like [K05655]
* 117120668: LOW QUALITY PROTEIN: ATP-binding cassette sub-family B member 9-like [K05656]
* 117101902: ATP-dependent translocase ABCB1-like [K05658; EC 7.6.2.2]
* 117104183: ATP-dependent translocase ABCB1-like isoform X1 [K05658; EC 7.6.2.2]
* 117110115: ATP-dependent translocase ABCB1-like [K05658; EC 7.6.2.2]
* 117112164: ATP-binding cassette sub-family B member 6, mitochondrial-like [K05661]
* 117123770: ATP-binding cassette sub-family B member 7, mitochondrial-like [K05662]
* 117117547: multidrug resistance-associated protein 1-like isoform X1 [K05667]
* 117102181: multidrug resistance-associated protein 4-like isoform X1 [K05673]
* 117103512: multidrug resistance-associated protein 4-like [K05673]
* 117103548: multidrug resistance-associated protein 4-like [K05673]
* 117123247: multidrug resistance-associated protein 4-like [K05673]
* 117100473: multidrug resistance-associated protein 5-like [K05668]
* 117100497: multidrug resistance-associated protein 5-like [K05668]
* 117101352: multidrug resistance-associated protein 5-like [K05668]
* 117106512: multidrug resistance-associated protein 5-like isoform X1 [K05668]
* 117123887: multidrug resistance-associated protein 7-like [K05674]
* 117100911: ATP-binding cassette sub-family C member 9-like [K05033]
* 117124145: ATP-binding cassette sub-family D member 2-like [K05676; EC 7.6.2.4]
* 117104402: ATP-binding cassette sub-family D member 3-like isoform X1 [K05677; EC 7.6.2.4]
* 117123833: ATP-binding cassette sub-family D member 4-like [K05678; EC 7.6.2.8]
* 117123834: ATP-binding cassette sub-family D member 4-like isoform X1 [K05678; EC 7.6.2.8]
* 117103734: ATP-binding cassette sub-family G member 1-like isoform X1 [K05679]
* 117106439: broad substrate specificity ATP-binding cassette transporter ABCG2-like [K05681]
* 117109865: broad substrate specificity ATP-binding cassette transporter ABCG2-like [K05681]
* 117109919: broad substrate specificity ATP-binding cassette transporter ABCG2-like isoform X1 [K05681]
